L-isoleucine biosynthesis in Cellulomonas denverensis

Class: Amino-acid biosynthesis. Proteins placed by automatic annotation (unreviewed entries).

Sub-pathway: 2-oxobutanoate from pyruvate
Step 1 of 3: (R)-citramalate synthase (EC 2.3.3.21). Genes: HGA03_15800 (A0A7X6KXR2)
  pyruvate + acetyl-CoA + H2O = (3R)-citramalate + CoA + H(+) [RHEA:19045]

Sub-pathway: L-isoleucine from 2-oxobutanoate
Step 1 of 4: acetolactate synthase (EC 2.2.1.6). Genes: HGA03_15760 (A0A7X6KXR4), ilvN (HGA03_15765, A0A7X6R0G4)
  2 pyruvate + H(+) = (2S)-2-acetolactate + CO2 [RHEA:25249]
Step 2 of 4: ketol-acid reductoisomerase (NADP(+)) (EC 1.1.1.86); ketol-acid reductoisomerase [NAD(P)(+)] (EC 1.1.1.383). Genes: ilvC (HGA03_15770, A0A7X6R0E0)
  (2R)-2,3-dihydroxy-3-methylbutanoate + NADP(+) = (2S)-2-acetolactate + NADPH + H(+) [RHEA:22068]
  (2R,3R)-2,3-dihydroxy-3-methylpentanoate + NADP(+) = (S)-2-ethyl-2-hydroxy-3-oxobutanoate + NADPH + H(+) [RHEA:13493]
Step 3 of 4: dihydroxy-acid dehydratase (EC 4.2.1.9). Genes: ilvD (HGA03_15740, A0A7X6KXT6)
  (2R)-2,3-dihydroxy-3-methylbutanoate = 3-methyl-2-oxobutanoate + H2O [RHEA:24809]
  (2R,3R)-2,3-dihydroxy-3-methylpentanoate = (S)-3-methyl-2-oxopentanoate + H2O [RHEA:27694]
Step 3 of 4: dihydroxy-acid dehydratase (EC 4.2.1.9). Genes: ilvD (HGA03_15745, A0A7X6KXQ0)
  (2R,3R)-2,3-dihydroxy-3-methylpentanoate = (S)-3-methyl-2-oxopentanoate + H2O [RHEA:27694]
  (2R)-2,3-dihydroxy-3-methylbutanoate = 3-methyl-2-oxobutanoate + H2O [RHEA:24809]
Step 4 of 4: branched-chain-amino-acid transaminase (EC 2.6.1.42). Genes: HGA03_15795 (A0A7X6KXV7)
  L-leucine + 2-oxoglutarate = 4-methyl-2-oxopentanoate + L-glutamate [RHEA:18321]
  L-valine + 2-oxoglutarate = 3-methyl-2-oxobutanoate + L-glutamate [RHEA:24813]
  L-isoleucine + 2-oxoglutarate = (S)-3-methyl-2-oxopentanoate + L-glutamate [RHEA:24801]
